UDP-alpha-D-glucuronate biosynthesis in Simplicispira metamorpha

Class: Nucleotide-sugar biosynthesis. Proteins placed by automatic annotation (unreviewed entries).

Sub-pathway: UDP-alpha-D-glucuronate from UDP-alpha-D-glucose
Step 1 of 1: UDP-glucose 6-dehydrogenase (EC 1.1.1.22). Genes: EV674_110100 (A0A4R2NAK7), EV674_10355 (A0A4R2NFD8)
  UDP-alpha-D-glucose + 2 NAD(+) + H2O = UDP-alpha-D-glucuronate + 2 NADH + 3 H(+) [RHEA:23596]
